Biotin metabolism - Moritella viscosa
KEGG pathway mvs00780
Organism: Moritella viscosa (Prokaryotes > Bacteria > other Gammaproteobacteria > Moritella)
The steps and any description are KEGG's general ones. This genome's genes are matched to them by orthology.
Class: Metabolism > Metabolism of cofactors and vitamins

Biotin biosynthesis, pimeloyl-ACP/CoA => biotin (module M00123, complete in this genome)
(1) Pimeloyl-[acyl-carrier protein] => 8-Amino-7-oxononanoate. Pimeloyl-[acyl-carrier protein] + L-Alanine <=> 8-Amino-7-oxononanoate + Acyl-carrier protein + CO2 (R10124, EC 2.3.1.47). Catalysed by 8-amino-7-oxononanoate synthase: bioF (MVIS_1926).
(2) New starting compound: Pimeloyl-CoA => 8-Amino-7-oxononanoate. Pimeloyl-CoA + L-Alanine <=> 8-Amino-7-oxononanoate + CoA + CO2 (R03210, EC 2.3.1.47). Catalysed by 8-amino-7-oxononanoate synthase: bioF.
(3) 8-Amino-7-oxononanoate => 7,8-Diaminononanoate. S-Adenosyl-L-methionine + 8-Amino-7-oxononanoate <=> S-Adenosyl-4-methylthio-2-oxobutanoate + 7,8-Diaminononanoate (R03231, EC 2.6.1.62). Catalysed by adenosylmethionine---8-amino-7-oxononanoate aminotransferase: bioA (MVIS_1924).
(4) 7,8-Diaminononanoate => Dethiobiotin. ATP + 7,8-Diaminononanoate + CO2 <=> ADP + Orthophosphate + Dethiobiotin (R03182, EC 6.3.3.3). Catalysed by dethiobiotin synthetase: bioD (MVIS_1928).
(5) Dethiobiotin => Biotin. Dethiobiotin + Sulfur donor + 2 S-Adenosyl-L-methionine + 2 e- + 2 H+ <=> Biotin + 2 L-Methionine + 2 5'-Deoxyadenosine (R01078, EC 2.8.1.6). Catalysed by biotin synthase: bioB (MVIS_1925).

Pimeloyl-ACP biosynthesis, BioC-BioH pathway, malonyl-ACP => pimeloyl-ACP (module M00572, partly present)
(1) Malonyl-[acyl-carrier protein] => Malonyl-[acp] methyl ester. S-Adenosyl-L-methionine + Malonyl-[acyl-carrier protein] <=> S-Adenosyl-L-homocysteine + Malonyl-[acp] methyl ester (R09543, EC 2.1.1.197). Catalysed by malonyl-CoA O-methyltransferase: bioC (MVIS_1927).
(2) Malonyl-[acp] methyl ester => 3-Ketoglutaryl-[acp] methyl ester. Malonyl-[acp] methyl ester + Malonyl-[acyl-carrier protein] <=> 3-Ketoglutaryl-[acp] methyl ester + CO2 + Acyl-carrier protein (R10115, EC 2.3.1.179, 2.3.1.41). Catalysed by 3-oxoacyl-[acyl-carrier-protein] synthase I: MVIS_1500, fabB (MVIS_3051); 3-oxoacyl-[acyl-carrier-protein] synthase II: MVIS_1503, fabF (MVIS_2128).
(3) 3-Ketoglutaryl-[acp] methyl ester => 3-Hydroxyglutaryl-[acp] methyl ester. 3-Ketoglutaryl-[acp] methyl ester + NADPH + H+ <=> 3-Hydroxyglutaryl-[acp] methyl ester + NADP+ (R10116, EC 1.1.1.100). Catalysed by 3-oxoacyl-[acyl-carrier protein] reductase: fabG (MVIS_1502), MVIS_1537, MVIS_2072, fabG (MVIS_2126).
(4) 3-Hydroxyglutaryl-[acp] methyl ester => Enoylglutaryl-[acp] methyl ester. 3-Hydroxyglutaryl-[acp] methyl ester <=> Enoylglutaryl-[acp] methyl ester + H2O (R10117, EC 4.2.1.59). Catalysed by 3-hydroxyacyl-[acyl-carrier-protein] dehydratase: fabZ (MVIS_3840).
(5) Enoylglutaryl-[acp] methyl ester => Glutaryl-[acp] methyl ester. Reaction R10118. No gene is listed for this step.
(6) Glutaryl-[acp] methyl ester => 3-Ketopimeloyl-[acp] methyl ester. Glutaryl-[acp] methyl ester + Malonyl-[acyl-carrier protein] <=> 3-Ketopimeloyl-[acp] methyl ester + CO2 + Acyl-carrier protein (R10119, EC 2.3.1.179, 2.3.1.41). Catalysed by 3-oxoacyl-[acyl-carrier-protein] synthase I: MVIS_1500, fabB; 3-oxoacyl-[acyl-carrier-protein] synthase II: MVIS_1503, fabF.
(7) 3-Ketopimeloyl-[acp] methyl ester => 3-Hydroxypimeloyl-[acp] methyl ester. 3-Ketopimeloyl-[acp] methyl ester + NADPH + H+ <=> 3-Hydroxypimeloyl-[acp] methyl ester + NADP+ (R10120, EC 1.1.1.100). Catalysed by 3-oxoacyl-[acyl-carrier protein] reductase: fabG, MVIS_1537, MVIS_2072.
(8) 3-Hydroxypimeloyl-[acp] methyl ester => Enoylpimeloyl-[acp] methyl ester. 3-Hydroxypimeloyl-[acp] methyl ester <=> Enoylpimeloyl-[acp] methyl ester + H2O (R10121, EC 4.2.1.59). Catalysed by 3-hydroxyacyl-[acyl-carrier-protein] dehydratase: fabZ.
(9) Enoylpimeloyl-[acp] methyl ester => Pimeloyl-[acyl-carrier protein] methyl ester. Reaction R10122. No gene is listed for this step.
(10) Pimeloyl-[acyl-carrier protein] methyl ester => Pimeloyl-[acyl-carrier protein]. Pimeloyl-[acyl-carrier protein] methyl ester + H2O <=> Pimeloyl-[acyl-carrier protein] + Methanol (R09725, EC 3.1.1.85). Catalysed by pimeloyl-[acyl-carrier protein] methyl ester esterase: bioH (MVIS_4266).

Further reactions
  8-Amino-7-(carboxyamino)nonanoate => Dethiobiotin. 8-Amino-7-(carboxyamino)nonanoate + ATP <=> Dethiobiotin + ADP + Orthophosphate (R12934, EC 6.3.3.3). Catalysed by dethiobiotin synthetase: bioD.
  Biotin => Biotinyl-5'-AMP. ATP + Biotin <=> Diphosphate + Biotinyl-5'-AMP (R01074, EC 6.3.4.15). Catalysed by BirA family transcriptional regulator, biotin operon repressor / biotin---[acetyl-CoA-carboxylase] ligase: birA (MVIS_0212).
  Biotinyl-5'-AMP => Holo-[carboxylase]. Biotinyl-5'-AMP + Apo-[carboxylase] <=> AMP + Holo-[carboxylase] (R05145, EC 6.3.4.15). Catalysed by BirA family transcriptional regulator, biotin operon repressor / biotin---[acetyl-CoA-carboxylase] ligase: birA.

Modules complete in this genome
  Biotin biosynthesis, pimeloyl-ACP/CoA => biotin (M00123)
